Protein modification > phosphorylation > protein serine/threonine phosphatase superfamily > PPP Fe-Zn-dependent phosphatase families > PP2A-class  phosphatase complexes
Solanum lycopersicum, MapMan bin assignment (PLAZA 5.0)

Identifier: 18.4.25.1.2
Parent bin: Protein modification > phosphorylation > protein serine/threonine phosphatase superfamily > PPP Fe-Zn-dependent phosphatase families
Child terms with annotated genes: Protein modification > phosphorylation > protein serine/threonine phosphatase superfamily > PPP Fe-Zn-dependent phosphatase families > PP2A-class  phosphatase complexes > scaffold component A (3); Protein modification > phosphorylation > protein serine/threonine phosphatase superfamily > PPP Fe-Zn-dependent phosphatase families > PP2A-class  phosphatase complexes > regulatory component B (4); Protein modification > phosphorylation > protein serine/threonine phosphatase superfamily > PPP Fe-Zn-dependent phosphatase families > PP2A-class  phosphatase complexes > regulatory component B1 (9); Protein modification > phosphorylation > protein serine/threonine phosphatase superfamily > PPP Fe-Zn-dependent phosphatase families > PP2A-class  phosphatase complexes > regulatory component B2 (3); Protein modification > phosphorylation > protein serine/threonine phosphatase superfamily > PPP Fe-Zn-dependent phosphatase families > PP2A-class  phosphatase complexes > catalytic component C (5)

Protein modification > phosphorylation > protein serine/threonine phosphatase superfamily > PPP Fe-Zn-dependent phosphatase families > PP2A-class  phosphatase complexes > scaffold component A (3):
- LOC101259540 (serine/threonine-protein phosphatase 2A 65 kDa regulatory subunit A)
- LOC101267244 (protein phosphatase 2A subunit A)
- Solyc04g007100.4

Protein modification > phosphorylation > protein serine/threonine phosphatase superfamily > PPP Fe-Zn-dependent phosphatase families > PP2A-class  phosphatase complexes > regulatory component B (4):
- LOC101246329 (serine/threonine protein phosphatase 2A 55 kDa regulatory subunit B)
- LOC101251957 (serine/threonine protein phosphatase 2A 55 kDa regulatory subunit B)
- LOC101256096 (serine/threonine protein phosphatase 2A 55 kDa regulatory subunit B)
- LOC101260240 (serine/threonine protein phosphatase 2A 55 kDa regulatory subunit B)

Protein modification > phosphorylation > protein serine/threonine phosphatase superfamily > PPP Fe-Zn-dependent phosphatase families > PP2A-class  phosphatase complexes > regulatory component B1 (9):
LOC101243899, LOC101244838, LOC101250942, LOC101251646, LOC101257170, LOC101257402, LOC101268818, Solyc01g111790.2, Solyc07g049220.4

Protein modification > phosphorylation > protein serine/threonine phosphatase superfamily > PPP Fe-Zn-dependent phosphatase families > PP2A-class  phosphatase complexes > regulatory component B2 (3):
LOC101244115, Solyc04g010070.4, LOC101251680

Protein modification > phosphorylation > protein serine/threonine phosphatase superfamily > PPP Fe-Zn-dependent phosphatase families > PP2A-class  phosphatase complexes > catalytic component C (5):
- LOC101245881 (serine/threonine-protein phosphatase PP2A-5 catalytic subunit)
- LOC101252803 (serine/threonine-protein phosphatase PP2A catalytic subunit)
- LOC101257003 (serine/threonine-protein phosphatase PP2A catalytic subunit)
- PP2Ac1 (protein phosphatase 2A catalytic subunit)
- PP2Ac2 (protein phosphatase 2A catalytic subunit)
